Phosphatidylglycerol biosynthesis in Heliocybe sulcata

Class: Phospholipid metabolism. Proteins placed by automatic annotation (unreviewed entries).

Sub-pathway: phosphatidylglycerol from CDP-diacylglycerol
Step 1 of 2: CDP-diacylglycerol--glycerol-3-phosphate 1-phosphatidyltransferase (EC 2.7.8.5). Genes: OE88DRAFT_1667261 (A0A5C3MMM0)
  a CDP-1,2-diacyl-sn-glycerol + sn-glycerol 3-phosphate = a 1,2-diacyl-sn-glycero-3-phospho-(1'-sn-glycero-3'-phosphate) + CMP + H(+) [RHEA:12593]
